Pathway: RNA polymerase - Proteus hauseri
KEGG pathway phau03020
Organism: Proteus hauseri (Prokaryotes > Bacteria > Enterobacteria > Proteus)
Derived from the reference map by orthology, which does not show that the pathway is active here.
Class: Genetic Information Processing > Transcription

[Genes]
* rpoB (PH4a_05510): DNA-directed RNA polymerase subunit beta [K03043; EC 2.7.7.6]
* rpoC (PH4a_05505): DNA-directed RNA polymerase subunit beta' [K03046; EC 2.7.7.6]
* PH4a_07845: DNA-directed RNA polymerase subunit alpha [K03040; EC 2.7.7.6]
* PH4a_05890: DNA-directed RNA polymerase subunit omega [K03060; EC 2.7.7.6]
